# Biosynthesis of various plant secondary metabolites - Psychromicrobium lacuslunae
KEGG pathway ari00999
Organism: Psychromicrobium lacuslunae (Prokaryotes > Bacteria > Actinomycetota > Psychromicrobium)
Genes are placed on KEGG's reference pathway by orthology. The organism may not use every step.
Class: Metabolism > Biosynthesis of other secondary metabolites

[Reactions]
- L-Methionine => S-Adenosyl-L-methionine. Orthophosphate + Diphosphate + S-Adenosyl-L-methionine <=> ATP + L-Methionine + H2O (R00177, EC 2.5.1.6). Catalysed by S-adenosylmethionine synthetase: UM93_04760.
- cis-beta-D-Glucosyl-2-hydroxycinnamate => cis-2-Hydroxycinnamate. cis-beta-D-Glucosyl-2-hydroxycinnamate + H2O <=> cis-2-Hydroxycinnamate + D-Glucose (R04998, EC 3.2.1.21). Catalysed by beta-glucosidase: UM93_02520; beta-glucosidase: UM93_11750, UM93_16225.
